Aeromonas hydrophila YL17

Carbohydrate-active enzymes of this genome, by CAZy family (locus or protein name [GenBank protein]).
Taxonomy ID: 1448139
Lineage: cellular organisms; Bacteria; Pseudomonadati; Pseudomonadota; Gammaproteobacteria; Aeromonadales; Aeromonadaceae; Aeromonas; Aeromonas hydrophila
Glycoside Hydrolases (GH) in 42 proteins; GlycosylTransferases (GT) in 32 proteins; Carbohydrate Esterases (CE) in 4 proteins; Auxiliary Activitys (AA) in 1 proteins; Carbohydrate-Binding Modules (CBM) in 19 proteins

GH1 (1): AI20_07495 [AHV35038.1]
GH2 (2): AI20_20525 (LacZ) [AHV37458.1]; AI20_18475 (EbgA) [AHV37093.1]
GH4 (1): AI20_18950 [AHV37174.1]
GH9 (1): AI20_03885 [AHV34366.1]
GH13 (5): AI20_13155 [AHV36102.1]; AI20_00085 [AHV33693.1]; AI20_03515 [AHV34304.1]; AI20_16905 [AHV36801.1]; AI20_12680 [AHV36013.2]
GH18+CBM5+CBM5 (1): AI20_14375 [AHV36324.1]
GH19 (1): AI20_09885 [AHV35483.1]
GH20 (2): AI20_11530 [AHV35796.1]; AI20_03875 [AHV34364.1]
GH23 (7): AI20_11370 [AHV35766.1]; AI20_00260 [AHV33720.1]; AI20_14470 [AHV36343.1]; AI20_10220 [AHV35546.1]; AI20_09245 [AHV35361.1]; AI20_12685 [AHV36014.1]; AI20_17630 [AHV36938.1]
GH23+CBM50+CBM50+CBM50 (1): AI20_11340 [AHV35760.1]
GH32 (1): AI20_04530 [AHV34488.1]
GH36 (1): AI20_09650 [AHV35439.1]
GH63 (1): AI20_03795 [AHV34349.1]
GH73 (1): AI20_05170 [AHV34609.1]
GH77 (1): AI20_01280 [AHV33894.1]
GH84 (1): AI20_11820 [AHV35851.1]
GH102 (1): AI20_08705 [AHV35267.1]
GH103 (3): AI20_07715 [AHV35075.1]; AI20_03065 [AHV34214.1]; AI20_11460 [AHV35782.1]
GHnc (3): AI20_15835 [AHV36593.1]; AI20_16265 [AHV36679.1]; AI20_08290 [AHV35187.1]
GT1 (2): AI20_14820 [AHV36410.1]; AI20_02955 [AHV34192.1]
GT2 (6): AI20_02365 [AHV34082.1]; AI20_14305 [AHV36310.1]; AI20_18665 [AHV37122.1]; AI20_13140 [AHV36099.1]; AI20_20200 [AHV37403.1]; AI20_20230 (fragment) [AHV37406.1]
GT4 (1): AI20_10635 [AHV35626.1]
GT4+CE4 (1): AI20_19820 [AHV37329.1]
GT5 (1): AI20_00185 [AHV33705.1]
GT9 (5): AI20_18670 [AHV37123.1]; AI20_19840 [AHV37333.1]; AI20_18660 [AHV37121.1]; AI20_19565 [AHV37285.1]; AI20_19845 [AHV37334.1]
GT19 (1): AI20_13280 (LpxB) [AHV36126.1]
GT25 (1): AI20_19830 [AHV37331.1]
GT28 (1): AI20_21670 (MurG) [AHV37661.1]
GT30 (1): AI20_18655 [AHV37120.1]
GT35 (1): AI20_09145 [AHV35342.1]
GT51 (4): AI20_07685 [AHV35069.1]; AI20_03365 [AHV34274.1]; AI20_10575 [AHV35614.1]; AI20_01710 [AHV33977.1]
GT83 (1): AI20_14320 (ArnT) [AHV36313.1]
GT104 (1): AI20_03210 [AHV34243.1]
GT107+GT107 (1): AI20_10645 [AHV35628.2]
GT119 (2): AI20_21665 [AHV37660.1]; AI20_03070 [AHV34215.1]
GT121 (1): AI20_19825 [AHV37330.2]
GTnc (1): AI20_20160 [AHV37395.1]
CE9 (2): AI20_15215 [AHV36483.1]; AI20_11545 (NagA) [AHV35799.1]
CE11 (1): AI20_21695 (LpxC) [AHV37666.1]
AA10+CBM73 (1): AI20_16285 [AHV36683.1]
CBM5+GH19+CBM73 (1): AI20_14365 [AHV36322.1]
CBM13 (1): AI20_19505 [AHV37273.1]
CBM34+GH13 (1): AI20_20280 [AHV37411.1]
CBM41+CBM48+GH13 (1): AI20_16190 [AHV36664.1]
CBM48+GH13 (3): AI20_01290 [AHV33896.1]; AI20_08965 [AHV35308.1]; AI20_01285 [AHV33895.1]
CBM50 (2): AI20_18180 [AHV37037.1]; AI20_14645 [AHV36377.1]
CBM50+CBM50 (1): AI20_15100 [AHV36460.1]
CBM73+GH18+CBM5 (1): AI20_02165 [AHV34043.1]
CBMnc (2): AI20_15985 [AHV36623.1]; AI20_19500 [AHV37272.1]